Organism: Paraliobacillus ryukyuensis. Proteins placed by automatic annotation (unreviewed entries).

Sub-pathway: L-valine from pyruvate
Step 1 of 4: acetolactate synthase (EC 2.2.1.6). Genes: DES48_11025 (A0A366DYD9), DES48_11024 (A0A366DZA0)
  2 pyruvate + H(+) = (2S)-2-acetolactate + CO2 [RHEA:25249]
Step 2 of 4: ketol-acid reductoisomerase (NADP(+)) (EC 1.1.1.86); ketol-acid reductoisomerase [NAD(P)(+)] (EC 1.1.1.383). Genes: ilvC (DES48_11026, A0A366DWR9)
  (2R)-2,3-dihydroxy-3-methylbutanoate + NADP(+) = (2S)-2-acetolactate + NADPH + H(+) [RHEA:22068]
  (2R,3R)-2,3-dihydroxy-3-methylpentanoate + NADP(+) = (S)-2-ethyl-2-hydroxy-3-oxobutanoate + NADPH + H(+) [RHEA:13493]
Step 3 of 4: dihydroxy-acid dehydratase (EC 4.2.1.9). Genes: ilvD (DES48_10930, A0A366DYM8)
  (2R,3R)-2,3-dihydroxy-3-methylpentanoate = (S)-3-methyl-2-oxopentanoate + H2O [RHEA:27694]
  (2R)-2,3-dihydroxy-3-methylbutanoate = 3-methyl-2-oxobutanoate + H2O [RHEA:24809]
Step 4 of 4: branched-chain-amino-acid transaminase (EC 2.6.1.42). Genes: DES48_101400 (A0A366EGX9)
  L-leucine + 2-oxoglutarate = 4-methyl-2-oxopentanoate + L-glutamate [RHEA:18321]
  L-isoleucine + 2-oxoglutarate = (S)-3-methyl-2-oxopentanoate + L-glutamate [RHEA:24801]
  L-valine + 2-oxoglutarate = 3-methyl-2-oxobutanoate + L-glutamate [RHEA:24813]

Pathway: L-valine biosynthesis (amino-acid biosynthesis) in Paraliobacillus ryukyuensis.
